Glyoxylate and dicarboxylate metabolism - Leptotrichia hofstadii
KEGG pathway lhf00630
Organism: Leptotrichia hofstadii (Prokaryotes > Bacteria > Fusobacteriota > Leptotrichia)
Derived from the reference map by orthology, which does not show that the pathway is active here.
Class: Metabolism > Carbohydrate metabolism

Reactions:
- 2-Phosphoglycolate => Glycolate. 2-Phosphoglycolate + H2O <=> Glycolate + Orthophosphate (R01334, EC 3.1.3.18). Catalysed by phosphoglycolate phosphatase: JCM16775_1080.
- Glycine => L-Serine. 5,10-Methylenetetrahydrofolate + Glycine + H2O <=> Tetrahydrofolate + L-Serine (R00945, EC 2.1.2.1). Catalysed by glycine hydroxymethyltransferase: glyA (JCM16775_1108).
- Glycine => Ammonia. Glycine + Tetrahydrofolate + NAD+ <=> 5,10-Methylenetetrahydrofolate + Ammonia + CO2 + NADH + H+ (R01221, EC 1.4.1.27). Catalysed by dihydrolipoyl dehydrogenase: lpdA (JCM16775_0839).
- Acetyl-CoA + Oxaloacetate <=> Citrate. Citrate + CoA <=> Acetyl-CoA + H2O + Oxaloacetate (R00351, EC 2.3.3.5). Catalysed by 2-methylcitrate synthase: JCM16775_1142.
- L-Glutamate => L-Glutamine. ATP + L-Glutamate + Ammonia <=> ADP + Orthophosphate + L-Glutamine (R00253, EC 6.3.1.2). Catalysed by glutamine synthetase: JCM16775_0509.
- Ethylene glycol <=> Glycolaldehyde. Ethylene glycol + NAD+ <=> Glycolaldehyde + NADH + H+ (R01781, EC 1.1.1.77). Catalysed by lactaldehyde reductase: JCM16775_0670.

Compounds on the reference map, across all species:
Oxygen; CO2; Ammonia; Pyruvate; Acetyl-CoA; L-Glutamate; 2-Oxoglutarate; Hydrogen peroxide; Acetate; Oxaloacetate; Glycine; Succinate; Glyoxylate; L-Aspartate; Formate; L-Glutamine; L-Serine; Succinyl-CoA; Propanoyl-CoA; Glycerone phosphate; Butanoyl-CoA; (S)-Malate; Citrate; Glycolate; Hydroxypyruvate; 3-Phospho-D-glycerate; Oxalate; D-Glycerate; Glycolaldehyde; Isocitrate; Oxalyl-CoA; Acetoacetyl-CoA; cis-Aconitate; meso-Tartaric acid; 2-Phospho-D-glycerate; (S)-Methylmalonyl-CoA; Formyl-CoA; Crotonoyl-CoA; Pentanoyl-CoA; (R,R)-Tartaric acid; Dihydroxyfumarate; 2-Phosphoglycolate; 4-Hydroxy-2-oxoglutarate; 2-Hydroxy-3-oxopropanoate; D-Ribulose 1,5-bisphosphate; (R)-Methylmalonyl-CoA; Ethylene glycol; Mesaconate; 3-Ethylmalate; 3-Oxalomalate; 3-Propylmalate; Formyl phosphate; 2-Hydroxy-3-oxoadipate; 2-Hydroxy-3-oxosuccinate; trans-2,3-Epoxysuccinate; (R)-3-Hydroxybutanoyl-CoA; L-threo-3-Methylaspartate; L-Malyl-CoA; Iminoaspartate; L-erythro-3-Methylmalyl-CoA; 2-Methylfumaryl-CoA; N-Formylderivatives; (2S)-Ethylmalonyl-CoA; (2S)-Methylsuccinyl-CoA; D-erythro-3-Hydroxyaspartate; (2R)-Ethylmalonyl-CoA; D-Ribulose 1-phosphate

Related pathways:
- Glycolysis / Gluconeogenesis; Citrate cycle (TCA cycle); Pentose phosphate pathway; Ascorbate and aldarate metabolism; Fatty acid degradation; Purine metabolism; Alanine, aspartate and glutamate metabolism; Glycine, serine and threonine metabolism; Cysteine and methionine metabolism; Pyruvate metabolism; Carbon fixation by Calvin cycle; Vitamin B6 metabolism; Nitrogen metabolism
